Tetrahydrofolate biosynthesis in Anoxybacillus kestanbolensis

Class: Cofactor biosynthesis. Proteins placed by automatic annotation (unreviewed entries).

Sub-pathway: 2-amino-4-hydroxy-6-hydroxymethyl-7,8-dihydropteridine diphosphate from 7,8-dihydroneopterin triphosphate
Step 3 of 4: dihydroneopterin aldolase (EC 4.1.2.25). Genes: BO219_02315 (A0A1V3FVD1)
  7,8-dihydroneopterin = 6-hydroxymethyl-7,8-dihydropterin + glycolaldehyde [RHEA:10540]
Step 4 of 4: 2-amino-4-hydroxy-6-hydroxymethyldihydropteridine diphosphokinase (EC 2.7.6.3). Genes: BO219_02320 (A0A1V3FV82)
  6-hydroxymethyl-7,8-dihydropterin + ATP = (7,8-dihydropterin-6-yl)methyl diphosphate + AMP + H(+) [RHEA:11412]

Sub-pathway: 7,8-dihydrofolate from 2-amino-4-hydroxy-6-hydroxymethyl-7,8-dihydropteridine diphosphate and 4-aminobenzoate
Step 1 of 2: dihydropteroate synthase (EC 2.5.1.15). Genes: BO219_02310 (A0A1V3FV16)
  (7,8-dihydropterin-6-yl)methyl diphosphate + 4-aminobenzoate = 7,8-dihydropteroate + diphosphate [RHEA:19949]

Sub-pathway: 5,6,7,8-tetrahydrofolate from 7,8-dihydrofolate
Step 1 of 1: dihydrofolate reductase (EC 1.5.1.3). Genes: BO219_03130 (A0A1V3FTV6)
  (6S)-5,6,7,8-tetrahydrofolate + NADP(+) = 7,8-dihydrofolate + NADPH + H(+) [RHEA:15009]
